Organism: Medicago truncatula
Source: PlantRegMap
Method: promoter motif matches that lie in conserved elements or pass the FunTFBS conservation filter

Targets with a functional binding site (FunTFBS) (96):
Medtr8g093390 Medtr7g451260 Medtr6g084295 Medtr4g132963 Medtr6g012635 Medtr1g070970 Medtr4g116130 Medtr1g077160 Medtr7g106250 Medtr4g023090 Medtr8g106990 Medtr4g107390 Medtr4g017810 Medtr3g065560 Medtr8g036080 Medtr8g023330 Medtr6g092850 Medtr3g448370 Medtr5g076990 Medtr6g016765 Medtr4g058720 Medtr8g105810 Medtr0066s0040 Medtr1g006695 Medtr8g079472
Medtr8g046180 Medtr4g124770 Medtr2g030240 Medtr2g098315 Medtr8g040870 Medtr2g006380 Medtr2g022770 Medtr4g027050 Medtr4g128650 Medtr4g115810 Medtr5g040740 Medtr3g449970 Medtr2g438170 Medtr6g016015 Medtr3g109650 Medtr4g107110 Medtr4g119910 Medtr7g087420 Medtr3g095670 Medtr1g076500 Medtr5g077540 Medtr1g041155 Medtr4g086255 Medtr4g082470 Medtr6g016355
Medtr5g072090 Medtr1g072400 Medtr5g009000 Medtr8g461020 Medtr4g116520 Medtr1g028510 Medtr1g092570 Medtr3g077580 Medtr6g005460 Medtr2g083670 Medtr3g113110 Medtr5g071980 Medtr7g060660 Medtr4g094600 Medtr6g021910 Medtr8g037340 Medtr1g086980 Medtr8g007445 Medtr5g040690 Medtr3g026200 Medtr4g089125 Medtr5g066170 Medtr7g022420 Medtr3g013430 Medtr3g077350
Medtr1g081410 Medtr2g093180 Medtr4g100800 Medtr6g090070 Medtr4g059670 Medtr1g071040 Medtr3g110122 Medtr4g102040 Medtr3g070440 Medtr8g066290 Medtr1g061860 Medtr1g011670 Medtr7g080880 Medtr6g082250 Medtr2g093650 Medtr6g027890 Medtr2g090050 Medtr4g008530 Medtr1g110370 Medtr1g107560 Medtr7g084220

Targets with a motif in a conserved element (311):
Medtr0002s0580, Medtr0021s0120, Medtr0024s0110, Medtr0024s0130, Medtr0036s0240, Medtr0053s0080, Medtr0055s0130, Medtr0082s0150, Medtr0082s0160, Medtr0082s0170, Medtr0082s0230, Medtr0082s0260, Medtr0082s0270, Medtr0212s0010, Medtr0265s0030, Medtr0328s0040, Medtr0535s0060, Medtr1g008765, Medtr1g011710, Medtr1g015350, Medtr1g015390, Medtr1g016450, Medtr1g021100, Medtr1g037690, Medtr1g040810,
Medtr1g041115, Medtr1g050535, Medtr1g050670, Medtr1g051165, Medtr1g060130, Medtr1g060410, Medtr1g069790, Medtr1g070960, Medtr1g071140, Medtr1g072580, Medtr1g074250, Medtr1g074280, Medtr1g078270, Medtr1g083620, Medtr1g085150, Medtr1g088375, Medtr1g088480, Medtr1g090035, Medtr1g094235, Medtr1g094260, Medtr1g095450, Medtr1g095580, Medtr1g095880, Medtr1g096990, Medtr1g102035,
Medtr1g103740, Medtr1g107085, Medtr1g110210, Medtr1g115180, Medtr1g115230, Medtr1g115430, Medtr1g116370, Medtr1g492790, Medtr2g007810, Medtr2g009950, Medtr2g014310, Medtr2g015510, Medtr2g016140, Medtr2g019720, Medtr2g020660, Medtr2g028910, Medtr2g030430, Medtr2g033370, Medtr2g034960, Medtr2g038310, Medtr2g040770, Medtr2g040780, Medtr2g041340, Medtr2g042540, Medtr2g044600,
Medtr2g045120, Medtr2g049770, Medtr2g059220, Medtr2g061370, Medtr2g064300, Medtr2g069750, Medtr2g071640, Medtr2g075410, Medtr2g080240, Medtr2g083020, Medtr2g085110, Medtr2g090860, Medtr2g435530, Medtr2g445400, Medtr3g008240, Medtr3g014010, Medtr3g030260, Medtr3g035635, Medtr3g035650, Medtr3g040150, Medtr3g040300, Medtr3g047950, Medtr3g050903, Medtr3g051430, Medtr3g058710,
Medtr3g061040, Medtr3g062610, Medtr3g065180, Medtr3g073530, Medtr3g074720, Medtr3g078450, Medtr3g079670, Medtr3g079720, Medtr3g080710, Medtr3g083530, Medtr3g093220, Medtr3g095060, Medtr3g096350, Medtr3g099550, Medtr3g100660, Medtr3g102590, Medtr3g104980, Medtr3g109010, Medtr3g110270, Medtr3g111630, Medtr3g111660, Medtr3g114840, Medtr3g116155, Medtr3g117570, Medtr3g117760,
Medtr3g436080, Medtr3g437350, Medtr3g448540, Medtr3g450060, Medtr3g461500, Medtr3g461520, Medtr3g462290, Medtr3g466190, Medtr3g466480, Medtr4g014250, Medtr4g022610, Medtr4g033295, Medtr4g037515, Medtr4g045737, Medtr4g051120, Medtr4g051177, Medtr4g057090, Medtr4g059520, Medtr4g061130, Medtr4g064923, Medtr4g070010, Medtr4g074640, Medtr4g075160, Medtr4g076180, Medtr4g078750,
Medtr4g080130, Medtr4g083170, Medtr4g083180, Medtr4g084110, Medtr4g085000, Medtr4g091510, Medtr4g094718, Medtr4g096980, Medtr4g102870, Medtr4g107970, Medtr4g113330, Medtr4g115860, Medtr4g117030, Medtr4g118855, Medtr4g121510, Medtr4g122770, Medtr4g132410, Medtr4g132940, Medtr4g132950, Medtr5g010530, Medtr5g010740, Medtr5g016180, Medtr5g017420, Medtr5g019940, Medtr5g024200,
Medtr5g025560, Medtr5g035330, Medtr5g039960, Medtr5g040770, Medtr5g044120, Medtr5g045630, Medtr5g048350, Medtr5g061700, Medtr5g061845, Medtr5g068670, Medtr5g070440, Medtr5g072840, Medtr5g077700, Medtr5g077780, Medtr5g078835, Medtr5g082520, Medtr5g083270, Medtr5g084970, Medtr5g090140, Medtr5g090980, Medtr5g095670, Medtr5g097260, Medtr5g098310, Medtr5g098315, Medtr5g459450,
Medtr6g009760, Medtr6g023610, Medtr6g032885, Medtr6g032895, Medtr6g033000, Medtr6g034705, Medtr6g034775, Medtr6g034795, Medtr6g037070, Medtr6g043850, Medtr6g046230, Medtr6g053320, Medtr6g054960, Medtr6g071360, Medtr6g079660, Medtr6g079670, Medtr6g080300, Medtr6g086270, Medtr6g088660, Medtr7g006790, Medtr7g006800, Medtr7g010220, Medtr7g015900, Medtr7g016020, Medtr7g018660,
Medtr7g021870, Medtr7g023340, Medtr7g029655, Medtr7g033545, Medtr7g033700, Medtr7g034605, Medtr7g039320, Medtr7g055873, Medtr7g056147, Medtr7g060770, Medtr7g061620, Medtr7g069230, Medtr7g070020, Medtr7g070280, Medtr7g073480, Medtr7g074720, Medtr7g077890, Medtr7g078835, Medtr7g087047, Medtr7g089165, Medtr7g089260, Medtr7g090640, Medtr7g092910, Medtr7g093610, Medtr7g094790,
Medtr7g096100, Medtr7g097180, Medtr7g099280, Medtr7g102330, Medtr7g102430, Medtr7g105220, Medtr7g105230, Medtr7g106090, Medtr7g108520, Medtr7g108725, Medtr7g109590, Medtr7g111330, Medtr7g113450, Medtr7g114170, Medtr7g114220, Medtr7g116230, Medtr7g117445, Medtr7g117550, Medtr7g446300, Medtr8g006790, Medtr8g013660, Medtr8g014390, Medtr8g014460, Medtr8g016520, Medtr8g020390,
Medtr8g022290, Medtr8g027735, Medtr8g028580, Medtr8g032380, Medtr8g037880, Medtr8g042960, Medtr8g044150, Medtr8g059740, Medtr8g059750, Medtr8g059760, Medtr8g059770, Medtr8g063090, Medtr8g064300, Medtr8g071090, Medtr8g073140, Medtr8g075820, Medtr8g076690, Medtr8g077570, Medtr8g077850, Medtr8g079100, Medtr8g080350, Medtr8g085280, Medtr8g085640, Medtr8g085750, Medtr8g091600,
Medtr8g098320, Medtr8g099320, Medtr8g103380, Medtr8g103890, Medtr8g103900, Medtr8g107290, Medtr8g433040, Medtr8g464900, Medtr8g466670, Medtr8g468400, Medtr8g470560

Regulon: Medtr4g079960 targets
